L-homocysteine biosynthesis in Gandjariella thermophila

Class: Amino-acid biosynthesis. Proteins placed by automatic annotation (unreviewed entries).

Sub-pathway: L-homocysteine from S-adenosyl-L-homocysteine
Step 1 of 1: adenosylhomocysteinase (EC 3.13.2.1). Genes: ahcY_1 (GTS_13800, A0A4D4J720), ahcY_2 (GTS_29310, A0A4D4J9E8)
  S-adenosyl-L-homocysteine + H2O = L-homocysteine + adenosine [RHEA:21708]
